Organism: Helcobacillus massiliensis. Proteins placed by automatic annotation (unreviewed entries).

Other members. Genes: pafA (FHX50_000691, A0A839QPL7), FHX50_000692 (A0A839QQ38)

Pathway: proteasomal Pup-dependent pathway (protein degradation) in Helcobacillus massiliensis.
